DTTP biosynthesis in Acidihalobacter yilgarnensis

Class: Pyrimidine metabolism. Proteins placed by automatic annotation (unreviewed entries).

Member: thymidylate synthase (EC 2.1.1.45). Genes: thyA (BI364_03405, A0A1D8IL59)
  dUMP + (6R)-5,10-methylene-5,6,7,8-tetrahydrofolate = 7,8-dihydrofolate + dTMP [RHEA:12104]
